One subsystem of Path2Models BMID000000140938, a genome-scale metabolic model of Paramecium tetraurelia strain d4-2: 19 reactions and 36 genes.
The model assigns no subsystems; reactions are grouped by the KEGG pathway of their KEGG reaction, so a group may be only a fragment of its pathway. Arrows are two-way because the pipeline did not curate directions.

- H(+) + CMP + a 1-phosphatidyl-1D-myo-inositol <=> myo-inositol + a CDP-diacylglycerol in the intracellular. CDP-diacylglycerol:myo-inositol 3-phosphatidyltransferase (EC 2.7.8.11), encoded by GSPATT00012762001 or GSPATT00013246001.
- H(+) + diphosphate(3-) + a CDP-diacylglycerol <=> H(+) + a 1,2-diacylglycerol-3-phosphate + CTP(3-) in the intracellular. CTP:phosphatidate cytidyltransferase (EC 2.7.7.41), encoded by GSPATT00023276001 or GSPATT00024071001 or GSPATT00026509001.
- 1,2-diacyl-sn-glycerol + phosphate <=> a 1,2-diacylglycerol-3-phosphate + H2O in the intracellular. 1,2-diacyl-sn-glycerol 3-phosphate phosphohydrolase (EC 3.1.3.4, 3.1.3.81), encoded by GSPATT00038553001 or GSPATT00001866001 or GSPATT00017671001 or GSPATT00018398001 or GSPATT00021201001 or GSPATT00025285001.
- H(+) + a 1,2-diacylglycerol-3-phosphate + ADP <=> ATP + 1,2-diacyl-sn-glycerol in the intracellular. ATP:1,2-diacylglycerol 3-phosphotransferase (EC 2.7.1.107), encoded by GSPATT00001866001 or GSPATT00017671001 or GSPATT00018398001 or GSPATT00021201001 or GSPATT00025285001 or GSPATT00038553001.
- H(+) + CMP + sn-glycero-3-phosphoethanolamine zwitterion <=> CDP-ethanolamine(1-) + 1,2-diacyl-sn-glycerol in the intracellular. CDPethanolamine:1,2-diacylglycerol ethanolaminephosphotransferase (EC 2.7.8.1), encoded by GSPATT00003954001 or GSPATT00006912001 or GSPATT00009944001 or GSPATT00027297001 or GSPATT00031205001 or GSPATT00031212001.
- H(+) + a 1,2-diacylglycerol-3-phosphate + CDP <=> 1,2-diacyl-sn-glycerol + CTP(3-) in the intracellular. CTP:1,2-diacyl-sn-glycerol 3-phosphotransferase (EC 2.7.1.174), encoded by GSPATT00001866001 or GSPATT00017671001 or GSPATT00018398001 or GSPATT00021201001 or GSPATT00025285001 or GSPATT00038553001.
- H(+) + choline phosphate + CTP(3-) <=> H(+) + diphosphate(3-) + CDP-choline(1-) in the intracellular. CTP:choline-phosphate cytidylyltransferase (EC 2.7.7.15), encoded by GSPATT00009446001 or GSPATT00019916001.
- H(+) + diphosphate(3-) + CDP-ethanolamine(1-) <=> H(+) + phosphoethanolamine + CTP(3-) in the intracellular. CTP:ethanolamine-phosphate cytidylyltransferase (EC 2.7.7.14), encoded by GSPATT00027630001 or GSPATT00032795001.
- H(+) + a 1,2-diacylglycerol-3-phosphate + choline <=> a 1,2-diacyl-sn-glycero-3-phosphocholine + H2O in the intracellular. Phosphatidylcholine phosphatidohydrolase (EC 3.1.4.4), encoded by GSPATT00005818001 or GSPATT00019109001 or GSPATT00028757001.
- a 1,2-diacyl-sn-glycero-3-phosphocholine + CoA <=> acyl-CoA + 1-acylglycerophosphocholine in the intracellular. Acyl-CoA:1-acyl-sn-glycero-3-phosphocholine O-acyltransferase (EC 2.3.1.23, 2.3.1.51), encoded by GSPATT00003417001.
- CoA + 1-acylglycerone 3-phosphate <=> acyl-CoA + glycerone phosphate in the intracellular. Acyl-CoA:glycerone-phosphate O-acyltransferase (EC 2.3.1.42), encoded by GSPATT00011146001.
- CoA + sn-glycerol 3-phosphate(2-) <=> acyl-CoA + 1-acyl-sn-glycero-3-phosphoglycerol in the intracellular. acyl-CoA:1-acyl-sn-glycero-3-phosphoglycerol O-acyltransferase (EC 2.3.1.-, 2.3.1.51), encoded by GSPATT00003417001.
- H(+) + sn-glycerol 3-phosphate(2-) + FAD <=> H(+) + FADH2 + glycerone phosphate in the intracellular. sn-Glycerol-3-phosphate:(acceptor) 2-oxidoreductase (EC 1.1.5.3, 1.1.99.5), encoded by GSPATT00014047001 or GSPATT00027986001.
- H2O + sn-glycero-3-phosphoethanolamine zwitterion <=> a 1,2-diacylglycerol-3-phosphate + ethanolamine in the intracellular. Phosphatidylethanolamine phosphatidohydrolase (EC 3.1.4.4), encoded by GSPATT00005818001 or GSPATT00019109001 or GSPATT00028757001.
- H2O + sn-glycero-3-phosphoethanolamine zwitterion <=> H(+) + ethanolamine + sn-glycerol 3-phosphate(2-) in the intracellular. sn-Glycero-3-phosphoethanolamine glycerophosphohydrolase (EC 3.1.4.2, 3.1.4.46), encoded by GSPATT00012580001 or GSPATT00013417001 or GSPATT00037106001.
- ethanolamine + 3-sn-phosphatidyl-L-serine <=> sn-glycero-3-phosphoethanolamine zwitterion + L-serine in the intracellular. L-1-phosphatidylethanolamine:L-serine phosphatidyltransferase (EC 2.7.8.29), encoded by GSPATT00020113001 or GSPATT00022345001 or GSPATT00025396001 or GSPATT00031576001.
- H(+) + 3-sn-phosphatidyl-L-serine <=> CO(2) + sn-glycero-3-phosphoethanolamine zwitterion in the intracellular. Phsophatidyl-L-serine carboxy-lyase (EC 4.1.1.65), encoded by GSPATT00020113001 or GSPATT00022345001 or GSPATT00025396001 or GSPATT00031576001.
- H2O + L-alpha-glycerophosphocholine <=> H(+) + sn-glycerol 3-phosphate(2-) + choline in the intracellular. sn-Glycero-3-phosphocholine glycerophosphohydrolase (EC 3.1.4.2, 3.1.4.46), encoded by GSPATT00012580001 or GSPATT00013417001 or GSPATT00037106001.
- H(+) + CMP + 3-(3-sn-phosphatidyl)-sn-glycerol 1-phosphate <=> a CDP-diacylglycerol + sn-glycerol 3-phosphate(2-) in the intracellular. CDP-diacylglycerol:sn-glycerol-3-phosphate 3-phosphatidyltransferase (EC 2.7.8.5), encoded by GSPATT00016856001.

Subsystem: Glycerophospholipid metabolism